Organism: Amycolatopsis antarctica. Proteins placed by automatic annotation (unreviewed entries).

Sub-pathway: ppGpp from GTP
Step 1 of 2: GTP diphosphokinase (EC 2.7.6.5). Genes: CFN78_15790 (A0A263D564)
  GTP + ATP = guanosine 3'-diphosphate 5'-triphosphate + AMP [RHEA:22088]

Pathway: ppGpp biosynthesis (purine metabolism) in Amycolatopsis antarctica.
